Organism: Marinobacter lutaoensis. Proteins placed by automatic annotation (unreviewed entries).

Member: preQ1 synthase (EC 1.7.1.13). Genes: queF (BTO32_06640, A0A1V2DUH0)
  7-aminomethyl-7-carbaguanine + 2 NADP(+) = 7-cyano-7-carbaguanine + 2 NADPH + 3 H(+) [RHEA:13409]
Member: tRNA-guanosine(34) preQ1 transglycosylase (EC 2.4.2.29). Genes: tgt (BTO32_06725, A0A1V2DUT8)
  7-aminomethyl-7-carbaguanine + guanosine(34) in tRNA = 7-aminomethyl-7-carbaguanosine(34) in tRNA + guanine [RHEA:24104]
Member: S-adenosylmethionine:tRNA ribosyltransferase-isomerase (EC 2.4.99.17). Genes: queA (BTO32_06720, A0A1V2DUD1)
  7-aminomethyl-7-carbaguanosine(34) in tRNA + S-adenosyl-L-methionine = epoxyqueuosine(34) in tRNA + adenine + L-methionine + 2 H(+) [RHEA:32155]
Member: epoxyqueuosine reductase (EC 1.17.99.6). Genes: queG (BTO32_00185, A0A1V2DVX2)
  epoxyqueuosine(34) in tRNA + AH2 = queuosine(34) in tRNA + A + H2O [RHEA:32159]

Pathway: tRNA-queuosine biosynthesis (trna modification) in Marinobacter lutaoensis.
